One subsystem of EMBL GEMs Spirosoma radiotolerans DG5A, a genome-scale metabolic model of Spirosoma radiotolerans DG5A: 12 reactions and 14 genes.
The model file names no subsystems; reactions are grouped by the subsystem or pathway that their identifiers have in BiGG, VMH, KEGG or MetaCyc, so a group may be only a fragment of its pathway.

1. Oxoglutarate dehydrogenase (dihydrolipoamide S-succinyltransferase), EC 2.3.1.61
   CoA + S Succinyldihydrolipoamide -> Succinyl-CoA + Dihydrolipoamide  (cytosol)
   Genes: WP_046375138.1

2. Succinyl-CoA synthetase (ADP-forming), EC 6.2.1.5
   ATP + CoA + Succinate <-> ADP + Phosphate + Succinyl-CoA  (cytosol)
   Genes: WP_046575437.1 and WP_046575739.1

3. Fumarase, EC 4.2.1.2
   Fumarate + H2O <-> L-Malate  (cytosol)
   Genes: WP_046574542.1

4. Malate dehydrogenase, EC 1.1.1.37
   L-Malate + NAD+ <-> H+ + NADH + Oxaloacetate  (cytosol)
   Genes: WP_046375882.1 or WP_046577480.1

5. Citrate synthase, EC 2.3.3.3
   Acetyl-CoA + H2O + Oxaloacetate -> Citrate + CoA + H+  (cytosol)
   Genes: WP_046375124.1

6. Aconitase, EC 4.2.1.3
   Citrate <-> Isocitrate  (cytosol)
   Genes: WP_046574029.1

7. Isocitrate dehydrogenase (NADP), EC 1.1.1.42
   Isocitrate + NADP+ <-> 2-Oxoglutarate + CO2 + NADPH  (cytosol)
   Genes: WP_046576914.1

8. 2-Oxogluterate dehydrogenase, EC 2.3.1.61
   2-Oxoglutarate + CoA + NAD+ -> CO2 + NADH + Succinyl-CoA  (cytosol)
   Genes: WP_046375138.1 and WP_046375139.1 and WP_046577032.1

9. 2 oxoglutarate decarboxylase, EC 4.1.1.71
   2-Oxoglutarate + H+ -> CO2 + Succinic semialdehyde  (cytosol)
   Genes: WP_046375139.1 or WP_046574073.1

10. Malate dehydrogenase (ubiquinone 8 as acceptor)
   L-Malate + Ubiquinone-8 -> Oxaloacetate + Ubiquinol-8  (cytosol)
   Genes: WP_046575070.1

11. Malate dehydrogenase (menaquinone 8 as acceptor)
   L-Malate + Menaquinone 8 -> Menaquinol 8 + Oxaloacetate  (cytosol)
   Genes: WP_046575070.1

12. Succinate dehydrogenase, EC 1.3.5.1
   FADH2 + Fumarate -> FAD + Succinate  (cytosol)
   Genes: WP_046574717.1

Genes: WP_046574029.1, WP_046375138.1, WP_046375139.1, WP_046577032.1, WP_046375124.1, WP_046574542.1, WP_046576914.1, WP_046375882.1, WP_046577480.1, WP_046575070.1, WP_046574073.1, WP_046574717.1, WP_046575437.1, WP_046575739.1

Subsystem: Citric Acid Cycle